UDP-alpha-D-glucuronate biosynthesis in Nonlabens agnitus

Class: Nucleotide-sugar biosynthesis. Proteins placed by automatic annotation (unreviewed entries).

Sub-pathway: UDP-alpha-D-glucuronate from UDP-alpha-D-glucose
Step 1 of 1: UDP-glucose 6-dehydrogenase (EC 1.1.1.22). Genes: BST86_07385 (A0A2S9WTW8)
  UDP-alpha-D-glucose + 2 NAD(+) + H2O = UDP-alpha-D-glucuronate + 2 NADH + 3 H(+) [RHEA:23596]
